Organism: Geodermatophilus sabuli. Proteins placed by automatic annotation (unreviewed entries).

Member: purine-nucleoside phosphorylase (EC 2.4.2.1). Genes: SAMN06893097_102489 (A0A285E9S8), GCU56_09115 (A0A7K3VZF6)
  a purine 2'-deoxy-D-ribonucleoside + phosphate = a purine nucleobase + 2-deoxy-alpha-D-ribose 1-phosphate [RHEA:36431]

Pathway: purine nucleoside salvage (purine metabolism) in Geodermatophilus sabuli.
